Organism: Homo sapiens

Components:
HSP90AA1 (Heat shock protein HSP 90-alpha, UniProt P07900)
HSP90AB1 (Heat shock protein HSP 90-beta, UniProt P08238)
CTDSPL2 (CTD small phosphatase-like protein 2, UniProt Q05D32)
EDRF1 (Erythroid differentiation-related factor 1, UniProt Q3B7T1)
CDC37L1 (Hsp90 co-chaperone Cdc37-like 1, UniProt Q7L3B6)
UNC45B (Protein unc-45 homolog B, UniProt Q8IWX7)
STK35 (Serine/threonine-protein kinase 35, UniProt Q8TDR2)
TSSK6 (Testis-specific serine/threonine-protein kinase 6, UniProt Q9BXA6)

hu.MAP: huMAP3_10304.1
Evidence: machine learning method evidence used in automatic assertion (ECO:0008004)

Complex: Predicted complex CDC37L1-CTDSPL2-EDRF1-HSP90AA1 and others
Complex Portal accession: CPX-18328